Organism: Halobacillus mangrovi. Proteins placed by automatic annotation (unreviewed entries).

Member: glycine hydroxymethyltransferase (EC 2.1.2.1). Genes: glyA (HM131_04125, A0A1W5ZRY8)
  (6R)-5,10-methylene-5,6,7,8-tetrahydrofolate + glycine + H2O = (6S)-5,6,7,8-tetrahydrofolate + L-serine [RHEA:15481]
Member: formate--tetrahydrofolate ligase (EC 6.3.4.3). Genes: fhs (HM131_10835, A0A1W5ZVN4)
  (6S)-5,6,7,8-tetrahydrofolate + formate + ATP = (6R)-10-formyltetrahydrofolate + ADP + phosphate [RHEA:20221]
Member: methenyltetrahydrofolate cyclohydrolase (EC 3.5.4.9); methylenetetrahydrofolate dehydrogenase (NADP(+)) (EC 1.5.1.5). Genes: folD (HM131_09730, A0A1W5ZUY2)
  (6R)-5,10-methenyltetrahydrofolate + H2O = (6R)-10-formyltetrahydrofolate + H(+) [RHEA:23700]
  (6R)-5,10-methylene-5,6,7,8-tetrahydrofolate + NADP(+) = (6R)-5,10-methenyltetrahydrofolate + NADPH [RHEA:22812]
Other members. Genes: HM131_20190 (A0A1W6A0E0)

Pathway: tetrahydrofolate interconversion (one-carbon metabolism) in Halobacillus mangrovi.
